Vesicle trafficking > post-Golgi trafficking > clathrin coated vesicle (CCV) machinery > clathrin triskelion structure
Daucus carota, MapMan bin assignment (PLAZA 5.0)

Identifier: 22.3.1.1
Parent bin: Vesicle trafficking > post-Golgi trafficking > clathrin coated vesicle (CCV) machinery
Child terms with annotated genes: Vesicle trafficking > post-Golgi trafficking > clathrin coated vesicle (CCV) machinery > clathrin triskelion structure > heavy chain (2); Vesicle trafficking > post-Golgi trafficking > clathrin coated vesicle (CCV) machinery > clathrin triskelion structure > light chain (4)

Vesicle trafficking > post-Golgi trafficking > clathrin coated vesicle (CCV) machinery > clathrin triskelion structure > heavy chain (2):
DCAR_028582, DCAR_011827

Vesicle trafficking > post-Golgi trafficking > clathrin coated vesicle (CCV) machinery > clathrin triskelion structure > light chain (4):
DCAR_019187, DCAR_028840, DCAR_024912, DCAR_008047
